Phytocassane biosynthesis

Organism: Prunus avium
Source: Plant Reactome R-PAV-1119583; GO: diterpene phytoalexin biosynthetic process (GO:0051502)

Inferred computationally, by protein orthology, from the curated rice pathway; names of forms and residue numbers follow that pathway's proteins.

Parent pathway: Secondary metabolism

Steps:

(1) ent-copalyl diphosphate->ent-cassa-12,15-diene+diphosphate
Reaction: ent-copalyl diphosphate => ent-cassa-12,15-diene + PPi
Takes place in: cytosol
Catalysed by: Homologues of ent-Cassadiene synthase (LOC_OS02G36140.1), ent-cassa-12,15-diene synthase activity (EC 4.2.3.28)
Where:
  ent-copalyl diphosphate = 5beta,9alpha,10alpha-labda-8(20),13-dien-15-yl diphosphate
  Homologues of ent-Cassadiene synthase (LOC_OS02G36140.1) = any of Pav_sc0001355.1_g120.1.mk, Pav_sc0001936.1_g050.1.mk

Genes (2): Pav_sc0001355.1_g120.1.mk, Pav_sc0001936.1_g050.1.mk